Fatty acid elongation (even-chain) in Seriola dumerili
Subsystem of 41447 (GEMsforTrophicLevels), a genome-scale metabolic model of Seriola dumerili. It holds 20 reactions and 19 genes.

1. Very-Long-Chain 3-Oxoacyl Coenzyme A Synthase (HMR_2190), EC 2.3.1.199
   H+ + malonyl-CoA + palmitoyl-CoA → 3-oxooctadecanoyl-CoA + CO2 + CoA  (cytosol)
   Genes: elovl7a or elovl6 or LOC111224204 or elovl1b or ENSSDUG00000007118 or LOC111220434 or elovl1a or elovl4b or elovl4a or elovl5
   Evidence: PMID 16564093, 19505953, 17583696, 12032166, 11567032

2. HMR_2191, EC 1.1.1.330
   3-oxooctadecanoyl-CoA + H+ + NADPH → 3-hydroxyoctadecanoyl-CoA + NADP+  (cytosol)
   Genes: hsd17b12a or hsd17b12b
   Evidence: PMID 10479480, 12482854

3. Very-Long-Chain (3R)-3-Hydroxyacyl Coenzyme A Dehydratase (HMR_2193), EC 4.2.1.134
   3-hydroxyoctadecanoyl-CoA → (2E)-octadecenoyl-CoA + H2O  (cytosol)
   Genes: hacd4 or hacd1 or hacd3 or hacd2 or LOC111223732
   Evidence: PMID 16564093, 4379659

4. HMR_2194, EC 1.3.1.93
   (2E)-octadecenoyl-CoA + H+ + NADPH → NADP+ + stearoyl-CoA  (cytosol)
   Genes: tecrb or tecra
   Evidence: PMID 12482854, 10479480

5. HMR_2201, EC 2.3.1.199
   H+ + malonyl-CoA + stearoyl-CoA → 3-oxoeicosanoyl-CoA + CO2 + CoA  (cytosol)
   Genes: elovl7a or elovl6 or LOC111224204 or elovl1b or ENSSDUG00000007118 or LOC111220434 or elovl1a or elovl4b or elovl4a or elovl5
   Evidence: PMID 10479480

6. HMR_2202, EC 1.1.1.330
   3-oxoeicosanoyl-CoA + H+ + NADPH → 3-hydroxyeicosanoyl-CoA + NADP+  (cytosol)
   Genes: hsd17b12a or hsd17b12b
   Evidence: PMID 10479480

7. HMR_2203, EC 4.2.1.134
   3-hydroxyeicosanoyl-CoA → (2E)-eicosenoyl-CoA + H2O  (cytosol)
   Genes: hacd4 or hacd1 or hacd3 or hacd2 or LOC111223732
   Evidence: PMID 10479480

8. HMR_2204, EC 1.3.1.93
   (2E)-eicosenoyl-CoA + H+ + NADPH → eicosanoyl-CoA + NADP+  (cytosol)
   Genes: tecrb or tecra
   Evidence: PMID 10479480

9. HMR_2205, EC 2.3.1.199
   eicosanoyl-CoA + H+ + malonyl-CoA → 3-oxodocosanoyl-CoA + CO2 + CoA  (cytosol)
   Genes: elovl7a or elovl6 or LOC111224204 or elovl1b or ENSSDUG00000007118 or LOC111220434 or elovl1a or elovl4b or elovl4a or elovl5
   Evidence: PMID 10479480, 19826053

10. HMR_2208, EC 1.1.1.330
   3-oxodocosanoyl-CoA + H+ + NADPH → 3-hydroxydocosanoyl-CoA + NADP+  (cytosol)
   Genes: hsd17b12a or hsd17b12b
   Evidence: PMID 10479480

11. HMR_2209, EC 4.2.1.134
   3-hydroxydocosanoyl-CoA → (2E)-docosenoyl-CoA + H2O  (cytosol)
   Genes: hacd4 or hacd1 or hacd3 or hacd2 or LOC111223732
   Evidence: PMID 10479480

12. Very-Long-Chain Enoyl Coenzyme A Reductase (HMR_2210), EC 1.3.1.93
   (2E)-docosenoyl-CoA + H+ + NADPH → docosanoyl-CoA + NADP+  (cytosol)
   Genes: tecrb or tecra
   Evidence: PMID 10479480

13. Very-Long-Chain 3-Oxoacyl Coenzyme A Synthase (HMR_2211), EC 2.3.1.199
   docosanoyl-CoA + H+ + malonyl-CoA → 3-oxotetracosanoyl-CoA + CO2 + CoA  (cytosol)
   Genes: elovl7a or elovl6 or LOC111224204 or elovl1b or ENSSDUG00000007118 or LOC111220434 or elovl1a or elovl4b or elovl4a or elovl5
   Evidence: PMID 10479480

14. HMR_2212, EC 1.1.1.330
   3-oxotetracosanoyl-CoA + H+ + NADPH → 3-hydroxytetracosanoyl-CoA + NADP+  (cytosol)
   Genes: hsd17b12a or hsd17b12b
   Evidence: PMID 10479480

15. HMR_2213, EC 4.2.1.134
   3-hydroxytetracosanoyl-CoA → (2E)-tetracosenoyl-CoA + H2O  (cytosol)
   Genes: hacd4 or hacd1 or hacd3 or hacd2 or LOC111223732
   Evidence: PMID 10479480

16. HMR_2214, EC 1.3.1.93
   (2E)-tetracosenoyl-CoA + H+ + NADPH → NADP+ + tetracosanoyl-CoA  (cytosol)
   Genes: tecrb or tecra
   Evidence: PMID 10479480

17. Very-Long-Chain 3-Oxoacyl Coenzyme A Synthase (HMR_2215), EC 2.3.1.199
   H+ + malonyl-CoA + tetracosanoyl-CoA → 3-oxohexacosanoyl-CoA + CO2 + CoA  (cytosol)
   Genes: elovl7a or elovl6 or LOC111224204 or elovl1b or ENSSDUG00000007118 or LOC111220434 or elovl1a or elovl4b or elovl4a or elovl5
   Evidence: PMID 18728184, 16036915

18. Very-Long-Chain 3-Oxoacyl Coenzyme A Reductase (HMR_2217), EC 1.1.1.330
   3-oxohexacosanoyl-CoA + H+ + NADPH → 3-hydroxyhexacosanoyl-CoA + NADP+  (cytosol)
   Genes: hsd17b12a or hsd17b12b

19. Very-Long-Chain (3R)-3-Hydroxyacyl Coenzyme A Dehydratase (HMR_2218), EC 4.2.1.134
   3-hydroxyhexacosanoyl-CoA → (2E)-hexacosenoyl-CoA + H2O  (cytosol)
   Genes: hacd4 or hacd1 or hacd3 or hacd2 or LOC111223732

20. Very-Long-Chain Enoyl Coenzyme A Reductase (HMR_2219), EC 1.3.1.93
   (2E)-hexacosenoyl-CoA + H+ + NADPH → hexacosanoyl-CoA + NADP+  (cytosol)
   Genes: tecrb or tecra

Genes: elovl7a, elovl6, LOC111224204, elovl1b, ENSSDUG00000007118, LOC111220434, elovl1a, elovl4b, elovl4a, elovl5, hsd17b12a, hsd17b12b, hacd4, hacd1, hacd3, hacd2, LOC111223732, tecrb, tecra